Organism: Pontibacter ummariensis. Proteins placed by automatic annotation (unreviewed entries).

Sub-pathway: isopentenyl diphosphate from 1-deoxy-D-xylulose 5-phosphate
Step 1 of 6: 1-deoxy-D-xylulose-5-phosphate reductoisomerase (EC 1.1.1.267). Genes: dxr (SAMN06296052_10612, A0A239E5N2)
  2-C-methyl-D-erythritol 4-phosphate + NADP(+) = 1-deoxy-D-xylulose 5-phosphate + NADPH + H(+) [RHEA:13717]
Step 2 of 6: 2-C-methyl-D-erythritol 4-phosphate cytidylyltransferase (EC 2.7.7.60). Genes: ispD (SAMN06296052_11286, A0A239GYH2)
  2-C-methyl-D-erythritol 4-phosphate + CTP + H(+) = 4-CDP-2-C-methyl-D-erythritol + diphosphate [RHEA:13429]
Step 3 of 6: 4-(cytidine 5'-diphospho)-2-C-methyl-D-erythritol kinase (EC 2.7.1.148). Genes: ispE (SAMN06296052_106119, A0A239EE34)
  4-CDP-2-C-methyl-D-erythritol + ATP = 4-CDP-2-C-methyl-D-erythritol 2-phosphate + ADP + H(+) [RHEA:18437]
Step 4 of 6: 2-C-methyl-D-erythritol 2,4-cyclodiphosphate synthase (EC 4.6.1.12). Genes: ispF (SAMN06296052_103293, A0A239CYW6)
  4-CDP-2-C-methyl-D-erythritol 2-phosphate = 2-C-methyl-D-erythritol 2,4-cyclic diphosphate + CMP [RHEA:23864]
Step 5 of 6: (E)-4-hydroxy-3-methylbut-2-enyl-diphosphate synthase (flavodoxin) (EC 1.17.7.3); (E)-4-hydroxy-3-methylbut-2-enyl-diphosphate synthase (ferredoxin) (EC 1.17.7.1). Genes: ispG (SAMN06296052_10283, A0A239BNJ4)
  (2E)-4-hydroxy-3-methylbut-2-enyl diphosphate + oxidized [flavodoxin] + H2O + 2 H(+) = 2-C-methyl-D-erythritol 2,4-cyclic diphosphate + reduced [flavodoxin] [RHEA:43604]
  (2E)-4-hydroxy-3-methylbut-2-enyl diphosphate + 2 oxidized [2Fe-2S]-[ferredoxin] + H2O = 2-C-methyl-D-erythritol 2,4-cyclic diphosphate + 2 reduced [2Fe-2S]-[ferredoxin] + H(+) [RHEA:26119]
Step 6 of 6: 4-hydroxy-3-methylbut-2-enyl diphosphate reductase (EC 1.17.7.4). Genes: ispH (SAMN06296052_105188, A0A239DXY3)
  isopentenyl diphosphate + 2 oxidized [2Fe-2S]-[ferredoxin] + H2O = (2E)-4-hydroxy-3-methylbut-2-enyl diphosphate + 2 reduced [2Fe-2S]-[ferredoxin] + 2 H(+) [RHEA:24488]
  dimethylallyl diphosphate + 2 oxidized [2Fe-2S]-[ferredoxin] + H2O = (2E)-4-hydroxy-3-methylbut-2-enyl diphosphate + 2 reduced [2Fe-2S]-[ferredoxin] + 2 H(+) [RHEA:24825]
Step 6 of 6: 4-hydroxy-3-methylbut-2-enyl diphosphate reductase (EC 1.17.7.4). Genes: ispH (SAMN06296052_10799, A0A239EWN0)
  dimethylallyl diphosphate + 2 oxidized [2Fe-2S]-[ferredoxin] + H2O = (2E)-4-hydroxy-3-methylbut-2-enyl diphosphate + 2 reduced [2Fe-2S]-[ferredoxin] + 2 H(+) [RHEA:24825]
  isopentenyl diphosphate + 2 oxidized [2Fe-2S]-[ferredoxin] + H2O = (2E)-4-hydroxy-3-methylbut-2-enyl diphosphate + 2 reduced [2Fe-2S]-[ferredoxin] + 2 H(+) [RHEA:24488]

Pathway: isopentenyl diphosphate biosynthesis via DXP pathway (isoprenoid biosynthesis) in Pontibacter ummariensis.
